Organism: Sanguibacter gelidistatuariae. Proteins placed by automatic annotation (unreviewed entries).

Member: tRNA (guanine(46)-N(7))-methyltransferase (EC 2.1.1.33). Genes: trmB (SAMN05216410_2033, A0A1G6N450)
  guanosine(46) in tRNA + S-adenosyl-L-methionine = N(7)-methylguanosine(46) in tRNA + S-adenosyl-L-homocysteine [RHEA:42708]

Pathway: N(7)-methylguanine-tRNA biosynthesis (trna modification) in Sanguibacter gelidistatuariae.
